One subsystem of EMBL GEMs Shewanella benthica KT99, a genome-scale metabolic model of Shewanella benthica KT99: 11 reactions and 7 genes.
The model file names no subsystems; reactions are grouped by the subsystem or pathway that their identifiers have in BiGG, VMH, KEGG or MetaCyc, so a group may be only a fragment of its pathway.

1. Murein D,D-carboxypeptidase (murein5p3p) (periplasm), EC 3.4.16.4
   H2O + Two linked disacharide pentapeptide and tripeptide murein units (uncrosslinked, middle of chain) => D-Alanine + Two linked disacharide tetrapeptide and tripeptide murein units (uncrosslinked, middle of chain)  (periplasm)
   Genes: WP_005496630.1 or WP_040572193.1

2. Murein polymerizing transglycosylase
   2 Undecaprenyl-diphospho-N-acetylmuramoyl-(N-acetylglucosamine)-L-ala-D-glu-meso-2,6-diaminopimeloyl-D-ala-D-ala [cytosol] => 2 H+ [cytosol] + 2 Undecaprenyl diphosphate [cytosol] + Two linked disacharide pentapeptide murein units (uncrosslinked, middle of chain) [periplasm]
   Genes: WP_005500207.1 or WP_040572053.1 or (WP_005499701.1 and WP_005500207.1) or (WP_005499701.1 and WP_040572053.1)

3. Murein crosslinking transpeptidase 1A:(A2pm->D-ala) (periplasm)
   Two linked disacharide pentapeptide murein units (uncrosslinked, middle of chain) => D-Alanine + Two disacharide linked murein units, pentapeptide crosslinked tetrapeptide (A2pm->D-ala) (middle of chain)  (periplasm)
   Genes: WP_005500207.1 or WP_005501863.1 or WP_040572053.1 or WP_040572194.1

4. Murein D,D-carboxypeptidase (murein5px4p) (periplasm), EC 3.4.16.4
   H2O + Two disacharide linked murein units, pentapeptide crosslinked tetrapeptide (A2pm->D-ala) (middle of chain) => D-Alanine + Two disacharide linked murein units, tetrapeptide corsslinked tetrapeptide (A2pm->D-ala) (middle of chain)  (periplasm)
   Genes: WP_005496630.1 or WP_040572193.1

5. Murein crosslinking transpeptidase 1B:(A2pm->A2pm) (periplasm)
   Two linked disacharide pentapeptide murein units (uncrosslinked, middle of chain) => D-Alanyl-D-alanine + Two disacharide linked murein units, pentapeptide corsslinked tripeptide (A2pm->A2pm) (middle of chain)  (periplasm)
   Genes: WP_005500207.1 or WP_040572053.1

6. Murein L,D-carboxypeptidase (murein5px3p) (periplasm), EC 3.4.17.13
   H2O + Two disacharide linked murein units, pentapeptide corsslinked tripeptide (A2pm->A2pm) (middle of chain) => D-Alanyl-D-alanine + Two disacharide linked murein units, tripeptide crosslinked tripeptide (A2pm->A2pm) (middle of chain)  (periplasm)

7. Murein D,D-carboxypeptidase (murein5p5p) (periplasm), EC 3.4.16.4
   H2O + Two linked disacharide pentapeptide murein units (uncrosslinked, middle of chain) => D-Alanine + Two linked disacharide pentapeptide and tetrapeptide murein units (uncrosslinked, middle of chain)  (periplasm)
   Genes: WP_005496630.1 or WP_040572193.1

8. Murein D,D-carboxypeptidase (murein5p4p) (periplasm), EC 3.4.16.4
   H2O + Two linked disacharide pentapeptide and tetrapeptide murein units (uncrosslinked, middle of chain) => D-Alanine + Two linked disacharide tetrapeptide murein units (uncrosslinked, middle of chain)  (periplasm)
   Genes: WP_005496630.1 or WP_040572193.1

9. Murein polymerizing transglycosylase 2 (three linked units)
   Undecaprenyl-diphospho-N-acetylmuramoyl-(N-acetylglucosamine)-L-ala-D-glu-meso-2,6-diaminopimeloyl-D-ala-D-ala [cytosol] + Two linked disacharide pentapeptide murein units (uncrosslinked, middle of chain) [periplasm] => H+ [cytosol] + Undecaprenyl diphosphate [cytosol] + Three linked disacharide pentapeptide murein units (uncrosslinked, middle of chain) [periplasm]
   Genes: WP_005500207.1 or WP_040572053.1 or (WP_005499701.1 and WP_005500207.1) or (WP_005499701.1 and WP_040572053.1)

10. Murein crosslinking transpeptidase 1A:(A2pm->D-ala) (periplasm)
   Three linked disacharide pentapeptide murein units (uncrosslinked, middle of chain) => 2 D-Alanine + Three disacharide linked murein units (pentapeptide crosslinked tetrapeptide (A2pm->D-ala) tetrapeptide corsslinked tetrapeptide (A2pm->D-ala)) (middle of chain)  (periplasm)
   Genes: WP_005500207.1 or WP_005501863.1 or WP_040572053.1 or WP_040572194.1

11. Murein D,D-carboxypeptidase (murein5px4px4p) (periplasm), EC 3.4.16.4
   H2O + Three disacharide linked murein units (pentapeptide crosslinked tetrapeptide (A2pm->D-ala) tetrapeptide corsslinked tetrapeptide (A2pm->D-ala)) (middle of chain) => D-Alanine + Three disacharide linked murein units (tetrapeptide crosslinked tetrapeptide (A2pm->D-ala) & tetrapeptide corsslinked tetrapeptide (A2pm->D-ala)) (middle of chain)  (periplasm)
   Genes: WP_005496630.1 or WP_040572193.1

Genes: WP_005500207.1, WP_005501863.1, WP_040572053.1, WP_040572194.1, WP_005496630.1, WP_040572193.1, WP_005499701.1

Subsystem: Murein Biosynthesis